Organism: Pseudoduganella guangdongensis. Proteins placed by automatic annotation (unreviewed entries).

Sub-pathway: N-formimidoyl-L-glutamate from L-histidine
Step 1 of 3: histidine ammonia-lyase (EC 4.3.1.3). Genes: hutH (GTP41_01715, A0A6N9HBD1)
  L-histidine = trans-urocanate + NH4(+) [RHEA:21232]
Step 2 of 3: urocanate hydratase (EC 4.2.1.49). Genes: hutU (GTP41_01710, A0A6N9HC48)
  4-imidazolone-5-propanoate = trans-urocanate + H2O [RHEA:13101]
Step 3 of 3: imidazolonepropionase (EC 3.5.2.7). Genes: hutI (GTP41_01735, A0A6N9HCE5)
  4-imidazolone-5-propanoate + H2O = N-formimidoyl-L-glutamate [RHEA:23660]

Pathway: L-histidine degradation into L-glutamate (amino-acid degradation) in Pseudoduganella guangdongensis.
